Carbohydrate metabolism > trehalose metabolism
Setaria viridis, MapMan bin assignment (PLAZA 5.0)

Identifier: 3.3
Parent bin: Carbohydrate metabolism
Child terms with annotated genes: Carbohydrate metabolism > trehalose metabolism > trehalose-6-phosphate synthase (1); Carbohydrate metabolism > trehalose metabolism > trehalose-6-phosphate phosphatase (10); Carbohydrate metabolism > trehalose metabolism > trehalase (1)

Carbohydrate metabolism > trehalose metabolism > trehalose-6-phosphate synthase (1):
- LOC117848559 (alpha,alpha-trehalose-phosphate synthase [UDP-forming] 1)

Carbohydrate metabolism > trehalose metabolism > trehalose-6-phosphate phosphatase (10):
- LOC117833387 (probable trehalose-phosphate phosphatase 1)
- LOC117836793 (probable trehalose-phosphate phosphatase 9)
- LOC117837855 (probable trehalose-phosphate phosphatase 4)
- LOC117838618 (probable trehalose-phosphate phosphatase 2)
- LOC117842704 (trehalose 6-phosphate phosphatase RA3)
- LOC117842806 (trehalose 6-phosphate phosphatase RA3)
- LOC117843709 (probable trehalose-phosphate phosphatase 10)
- LOC117846290 (probable trehalose-phosphate phosphatase 7)
- LOC117851861 (probable trehalose-phosphate phosphatase 4)
- LOC117859785 (probable trehalose-phosphate phosphatase 6)

Carbohydrate metabolism > trehalose metabolism > trehalase (1):
- LOC117840523 (probable trehalase)
